Cell wall organisation > hemicellulose > arabinogalactan > modification
Arabidopsis thaliana, MapMan bin assignment (PLAZA 5.0)

Identifier: 21.2.5.2
Parent bin: Cell wall organisation > hemicellulose > arabinogalactan
Child terms with annotated genes: Cell wall organisation > hemicellulose > arabinogalactan > modification > beta-1,3-galactosidase (GH43) (2)

Cell wall organisation > hemicellulose > arabinogalactan > modification > beta-1,3-galactosidase (GH43) (2):
- AT3G49880 (glycosyl hydrolase family protein 43)
- AT5G67540 (Arabinanase/levansucrase/invertase)
